Vesicle trafficking > post-Golgi trafficking > coat protein recruiting > ARF-GTPase guanyl-nucleotide exchange
Calamus simplicifolius, MapMan bin assignment (PLAZA 5.0)

Identifier: 22.3.2.2
Parent bin: Vesicle trafficking > post-Golgi trafficking > coat protein recruiting
Child terms with annotated genes: Vesicle trafficking > post-Golgi trafficking > coat protein recruiting > ARF-GTPase guanyl-nucleotide exchange > ARF-GEF factor (GBF) (5); Vesicle trafficking > post-Golgi trafficking > coat protein recruiting > ARF-GTPase guanyl-nucleotide exchange > ARF-GEF factor (BIG) (6)

Vesicle trafficking > post-Golgi trafficking > coat protein recruiting > ARF-GTPase guanyl-nucleotide exchange > ARF-GEF factor (GBF) (5):
CALSI_Maker00020550, CALSI_Maker00023316, CALSI_Maker00046985, CALSI_Maker00020979, CALSI_Maker00014141

Vesicle trafficking > post-Golgi trafficking > coat protein recruiting > ARF-GTPase guanyl-nucleotide exchange > ARF-GEF factor (BIG) (6):
CALSI_Maker00010733 CALSI_Maker00019146 CALSI_Maker00027285 CALSI_Maker00044420 CALSI_Maker00047476 CALSI_Maker00047491
